PlantSEED subsystem: Beta alanine biosynthesis

Organism: Eutrema salsugineum. PlantSEED functional roles with their genes and reactions; genes were assigned by protein similarity to curated Arabidopsis enzymes.

Beta-ureidopropionase (EC 3.5.1.6)
  genes: Thhalv10004324m
  H2O + 2 H+ + 3-Ureidopropanoate => CO2 + NH3 + beta-Alanine
Dihydropyrimidine dehydrogenase (EC 1.3.1.2)
  genes: Thhalv10020777m
  NADP + Hydrouracil <=> NADPH + H+ + Uracil
Dihydropyrimidinase (EC 3.5.2.2)
  genes: Thhalv10013212m
  H2O + Hydrouracil <=> H+ + 3-Ureidopropanoate

Class: Amino acids

MetaCyc pathways covered: uracil degradation I (reductive)